Coenzyme A biosynthesis in Weissella coleopterorum

Class: Cofactor biosynthesis. Proteins placed by automatic annotation (unreviewed entries).

Sub-pathway: CoA from (R)-pantothenate
Step 1 of 5: pantothenate kinase (EC 2.7.1.33). Genes: G7084_03000 (A0A6G8AZI7)
  (R)-pantothenate + ATP = (R)-4'-phosphopantothenate + ADP + H(+) [RHEA:16373]
Step 3 of 5: phosphopantothenoylcysteine decarboxylase (EC 4.1.1.36); phosphopantothenate--cysteine ligase (CTP) (EC 6.3.2.5). Genes: coaBC (G7084_06165, A0A6G8B0V6)
  N-[(R)-4-phosphopantothenoyl]-L-cysteine + H(+) = (R)-4'-phosphopantetheine + CO2 [RHEA:16793]
  (R)-4'-phosphopantothenate + L-cysteine + CTP = N-[(R)-4-phosphopantothenoyl]-L-cysteine + CMP + diphosphate + H(+) [RHEA:19397]
Step 4 of 5: pantetheine-phosphate adenylyltransferase (EC 2.7.7.3). Genes: coaD (G7084_04790, A0A6G8B0D7)
  (R)-4'-phosphopantetheine + ATP + H(+) = 3'-dephospho-CoA + diphosphate [RHEA:19801]
Step 5 of 5: dephospho-CoA kinase (EC 2.7.1.24). Genes: coaE (G7084_04230, A0A6G8AZU8)
  3'-dephospho-CoA + ATP = ADP + CoA + H(+) [RHEA:18245]
